# Riboflavin metabolism - Ktedonosporobacter rubrisoli
KEGG pathway kbs00740
Organism: Ktedonosporobacter rubrisoli (Prokaryotes > Bacteria > Chloroflexota > Ktedonosporobacter)
Genes are placed on KEGG's reference pathway by orthology. The organism may not use every step.
Class: Metabolism > Metabolism of cofactors and vitamins

Riboflavin biosynthesis, plants and bacteria, GTP => riboflavin/FMN/FAD (module M00125, partly present)
(1) GTP => 2,5-Diamino-6-(5-phospho-D-ribosylamino)pyrimidin-4(3H)-one. GTP + 4 H2O <=> Formate + 2,5-Diamino-6-(5-phospho-D-ribosylamino)pyrimidin-4(3H)-one + 2 Orthophosphate (R00425, EC 3.5.4.25). Catalysed by 3,4-dihydroxy 2-butanone 4-phosphate synthase / GTP cyclohydrolase II: EPA93_00440, ribB (EPA93_47015).
(2) 2,5-Diamino-6-(5-phospho-D-ribosylamino)pyrimidin-4(3H)-one => 5-Amino-6-(5'-phosphoribosylamino)uracil. 2,5-Diamino-6-(5-phospho-D-ribosylamino)pyrimidin-4(3H)-one + H2O <=> 5-Amino-6-(5'-phosphoribosylamino)uracil + Ammonia (R03459, EC 3.5.4.26). Catalysed by diaminohydroxyphosphoribosylaminopyrimidine deaminase / 5-amino-6-(5-phosphoribosylamino)uracil reductase: ribD (EPA93_00445).
(3) 5-Amino-6-(5'-phosphoribosylamino)uracil => 5-Amino-6-(5'-phospho-D-ribitylamino)uracil. 5-Amino-6-(5'-phospho-D-ribitylamino)uracil + NADP+ <=> 5-Amino-6-(5'-phosphoribosylamino)uracil + NADPH + H+ (R03458, EC 1.1.1.193). Catalysed by diaminohydroxyphosphoribosylaminopyrimidine deaminase / 5-amino-6-(5-phosphoribosylamino)uracil reductase: ribD.
(4) 5-Amino-6-(5'-phospho-D-ribitylamino)uracil => 5-Amino-6-(1-D-ribitylamino)uracil. Reaction R07280. No gene is listed for this step.
(5) New starting compound: D-Ribulose 5-phosphate => L-3,4-Dihydroxybutan-2-one 4-phosphate. D-Ribulose 5-phosphate <=> L-3,4-Dihydroxybutan-2-one 4-phosphate + Formate (R07281, EC 4.1.99.12). Catalysed by 3,4-dihydroxy 2-butanone 4-phosphate synthase / GTP cyclohydrolase II: EPA93_00440, ribB.
(6) 5-Amino-6-(1-D-ribitylamino)uracil + L-3,4-Dihydroxybutan-2-one 4-phosphate => 6,7-Dimethyl-8-(D-ribityl)lumazine. 5-Amino-6-(1-D-ribitylamino)uracil + L-3,4-Dihydroxybutan-2-one 4-phosphate <=> 6,7-Dimethyl-8-(D-ribityl)lumazine + 2 H2O + Orthophosphate (R04457, EC 2.5.1.78). Catalysed by 6,7-dimethyl-8-ribityllumazine synthase: EPA93_47010.
(7) 6,7-Dimethyl-8-(D-ribityl)lumazine => Riboflavin. 2 6,7-Dimethyl-8-(D-ribityl)lumazine <=> Riboflavin + 5-Amino-6-(1-D-ribitylamino)uracil (R00066, EC 2.5.1.9). Catalysed by riboflavin synthase: EPA93_47005.
(8) Riboflavin => FMN. ATP + Riboflavin <=> ADP + FMN (R00549, EC 2.7.1.26). Catalysed by riboflavin kinase / FMN adenylyltransferase: EPA93_40880.
(9) FMN => FAD. ATP + FMN <=> Diphosphate + FAD (R00161, EC 2.7.7.2). Catalysed by riboflavin kinase / FMN adenylyltransferase: EPA93_40880.

Further reactions
FMN => Reduced FMN. Reduced FMN + NADP+ <=> FMN + NADPH + H+ (R05706, EC 1.5.1.38). Catalysed by FMN reductase: EPA93_00405.
Dimethylallyl diphosphate => Dimethylallyl phosphate. Dimethylallyl diphosphate + H2O <=> Dimethylallyl phosphate + Orthophosphate (R12896, EC 3.6.1.-). Catalysed by ADP-ribose diphosphatase: EPA93_32715.
Prenol => Dimethylallyl phosphate. Prenol + ATP <=> Dimethylallyl phosphate + ADP (R12897, EC 2.7.1.-). Catalysed by hydroxyethylthiazole kinase: EPA93_18340.
